Organism: Zoysia japonica ssp. nagirizaki
Source: MapMan bin assignment (PLAZA 5.0)

Flavoprotein component SDH1 (1):
Zjn_sc00051.1.g02560.1.sm.mkhc

Iron-sulphur component SDH2 (2):
Zjn_sc00039.1.g04800.1.am.mk Zjn_sc00071.1.g00950.1.sm.mkhc

Membrane-anchor component SDH3 (1):
Zjn_sc00057.1.g00620.1.am.mkhc

Membrane-anchor component SDH4 (3):
Zjn_sc00009.1.g01470.1.sm.mkhc, Zjn_sc00034.1.g01800.1.sm.mkhc, Zjn_sc00111.1.g00710.1.sm.mkhc

Component SDH5 (2):
Zjn_sc00009.1.g07970.1.sm.mkhc, Zjn_sc00040.1.g03890.1.sm.mkhc

Component SDH6 (2):
Zjn_sc00071.1.g00550.1.am.mk, Zjn_sc00150.1.g00190.1.sm.mkhc

Component SDH7 (2):
Zjn_sc00018.1.g06450.1.sm.mkhc, Zjn_sc00039.1.g04360.1.sm.mk

Component SDH8 (1):
Zjn_sc00067.1.g01750.1.sm.mkhc

MapMan bin: Cellular respiration > tricarboxylic acid cycle > succinate dehydrogenase complex > components
Identifier: 2.3.6.1
Parent bin: Cellular respiration > tricarboxylic acid cycle > succinate dehydrogenase complex
Child terms with annotated genes: Cellular respiration > tricarboxylic acid cycle > succinate dehydrogenase complex > components > flavoprotein component SDH1 (1); Cellular respiration > tricarboxylic acid cycle > succinate dehydrogenase complex > components > iron-sulphur component SDH2 (2); Cellular respiration > tricarboxylic acid cycle > succinate dehydrogenase complex > components > membrane-anchor component SDH3 (1); Cellular respiration > tricarboxylic acid cycle > succinate dehydrogenase complex > components > membrane-anchor component SDH4 (3); Cellular respiration > tricarboxylic acid cycle > succinate dehydrogenase complex > components > component SDH5 (2); Cellular respiration > tricarboxylic acid cycle > succinate dehydrogenase complex > components > component SDH6 (2); Cellular respiration > tricarboxylic acid cycle > succinate dehydrogenase complex > components > component SDH7 (2); Cellular respiration > tricarboxylic acid cycle > succinate dehydrogenase complex > components > component SDH8 (1)
